# Phytohormone action > auxin > perception and signal transduction > substrate adaptor of SCF ubiquitin ligase (TIR1/AFB)

Organism: Glycine max
Source: MapMan bin assignment (PLAZA 5.0)

Genes assigned to this bin (14):
- AFB3A (auxin signaling F-box 3 protein)
- AFB3B (auxin signaling F-box 3 protein)
- LOC100775877 (transport inhibitor response 1-like protein)
- LOC100776213 (transport inhibitor response 1-like protein)
- LOC100788040 (protein AUXIN SIGNALING F-BOX 2)
- LOC100788342 (protein TRANSPORT INHIBITOR RESPONSE 1)
- LOC100799915 (transport inhibitor response 1-like protein)
- LOC100802672 (protein AUXIN SIGNALING F-BOX 2)
- LOC100807836 (transport inhibitor response 1-like protein)
- LOC100808522 (protein TRANSPORT INHIBITOR RESPONSE 1)
- TIR1A (protein TRANSPORT INHIBITOR RESPONSE 1A)
- TIR1B (protein TRANSPORT INHIBITOR RESPONSE 1B)
- TIR1C (protein TRANSPORT INHIBITOR RESPONSE 1C)
- TIR1D (protein TRANSPORT INHIBITOR RESPONSE 1D)

Identifier: 11.2.2.1
Parent bin: Phytohormone action > auxin > perception and signal transduction
